Vitamin B6-dependent and responsive disorders
Organism: Gallus gallus. WikiPathways WP4228.
This pathway was inferred from Homo sapiens pathway WP4228.gpml (WP4228_r128520) with a 93.0% conversion rate.
Classified as: hypophosphatasia; proline metabolic pathway; childhood hypophosphatasia; hypophosphatasia pathway; vitamin B6 metabolic pathway; pyridoxine-dependent epilepsy; infantile hypophosphatasia; epilepsy; hyperprolinemia type II pathway; lysine degradation pathway; hyperprolinemia type 2; early-onset vitamin B6-dependent epilepsy; disease pathway; pyridoxamine 5'-phosphate oxidase deficiency; neural cell

Vitamin B6 is absorbed in different vitamers, which undergo several (de)phosphorylation steps, to be able to pas the blood-brain barrier. Within the brain, PLP (pyridoxal-P) is the only active cofactor for intracellular enzyme reactions. PLP catalyses over 100 reactions, mainly related to amino acids and neurotransmitter metabolism. Bold lines in the pathway diagram show how the major source of PLP is divided in the body.
A number of genetic defects have been identified as the underlying cause of vitamin B6 dependent epilepsies, particularly occurring in the neonatal life stage, which could lead to irreversible brain damage or death. 
The disorders related to this pathway can be divided in two categories: reduced production/availability of PLP or inactivation of PLP by formation of Knoevenagel products.
Specific biomarkers from urine, plasma or cerebrospinal fluid (CSF) exist to distinguish the disorders.
Oral treatment with PL or PLP is available, as well as intrauterine treatment with vitamin B6 for mothers in the early stages of pregnancy.

This pathway was inspired by Ed. 5 Chapter 34 of the book of Blau (ISBN 9783030677268) (ed.4 Chapter 11).

Interactions:
- Vitamin B6 => Pyridoxal-P
- Vitamin B6 => Pyridoxamine-p
- Vitamin B6 => Pyridoxine-glucoside
- Pyridoxal-P modifies pyridoxal (catalysed by IP; dephosphorylation)
- pyridoxal modifies Pyridoxal-P (catalysed by PDXK; rephoshorylation)
- Pyridoxal-P => PLP (TNSAP)
- PLP -| PNPO (Feedback inhibitions)
- PLP -> Blood
- PLP -> Blood-brain barrier (catalysed by ALPL; linked disease: Congential hypophosphatasia; Transport possible due to hydrolysis; hydrolysis)
- Blood -> Cell membrane
- Cell membrane -> Pyridoxal
- Pyridoxal modifies PLP (catalysed by PDXK; Rhea 10225; Rephosphorylation)
- PLP -| PNPO (Feedback inhibition)
- PLP binds PLPBP (linked disease: PLP-binding protein deficiency)
- Blood-brain barrier -> Pyridoxal (Transport possible due to hydrolysis; hydrolysis)
- Pyridoxamine-p modifies Pyridoxamine (catalysed by IP; dephosphorylation)
- Pyridoxamine modifies Pyridoxamine-p (catalysed by PDXK; rephosphorylation)
- Pyridoxamine-p => PLP (catalysed by PNPO; linked disease: PNPO deficiency)
- Pyridoxamine-p -> Pyridoxamine (dashed line)
- Pyridoxamine modifies Pyridoxamine-p (catalysed by PDXK; Phosphate kinase)
- Pyridoxamine-p => PLP (catalysed by PNPO; linked disease: PNPO deficiency; Rhea 25105; Oxidation)
- Pyridoxine-glucoside => Pyridoxine
- Pyridoxine modifies Pyridoxine-P (catalysed by PDXK; Rephosphorylation)
- Pyridoxine-P => PLP (catalysed by PNPO; linked disease: PNPO deficiency)
- Pyridoxine-P -> Pyridoxine (dashed line)
- Pyridoxine modifies Pyridoxine-P (catalysed by PDXK; Phosphate kinase)
- Pyridoxine-P => PLP (catalysed by PNPO; linked disease: PNPO deficiency; Rhea 25109; Oxidation)
- L-lysine => 2-keto 6-aminocaproic acid
- L-lysine => Saccharopine
- 2-keto 6-aminocaproic acid => Piperideine-2-carboxylate
- Piperideine-2-carboxylate => Pipecolic acid
- Pipecolic acid => P6C
- P6C -> Alpha aminoadipic semialdehyde
- P6C -| PLP (Knoevenagel condensation; Leads to cerebral PLP deficiency)
- Alpha aminoadipic semialdehyde -> P6C
- Alpha aminoadipic semialdehyde => alpha aminoadipic acid (catalysed by ALDH7A1; linked disease: Pyridoxine dependent epilepsy (PDE))
- Saccharopine -> Alpha aminoadipic semialdehyde
- L-proline => P5C
- P5C -| PLP (Knoevenagel condensation)
- P5C => Glutamic semialdehyde (Sponteneous reaction)
- Glutamic semialdehyde => P5C (Sponteneous reaction)
- Glutamic semialdehyde => Glutamic acid (catalysed by P5C dehydrogenase; linked disease: Hyperprolinaemia type II; Rhea 30236; P5C dehydrogenase)
- ALPL binds PIGV (attachment to cellular membrane by anchor system)
- PIGV binds ALPL (attachment to cellular membrane by anchor system)

Genes and proteins (7): PLPBP, PNPO, ALPL, IP, ALDH7A1, PIGV, PDXK

Metabolites: 2-keto 6-aminocaproic acid, L-lysine, pyridoxal, Pipecolic acid, P5C, PLP, Pyridoxamine-p, Pyridoxal-P, Piperideine-2-carboxylate, Vitamin B6, Pyridoxal, Glutamic semialdehyde, Saccharopine, L-proline, Pyridoxine-P, Pyridoxamine, Glutamic acid, Alpha aminoadipic semialdehyde, alpha aminoadipic acid, Pyridoxine, Pyridoxine-glucoside, P6C

Diagram labels: Vitamin B6 metabolism Fig. 34.1; Legend; Diet; Disease; Metabolite; Phosphorylated Metabolite; Absorption; Protein; Hepatic metabolism; Conversion; Modification; Catalysis; Connection to disease; TNSALP; (Brain) cell; Lysine degradation pathway Fig. 34.2; Catabolism of L-proline Fig. 34.3
Notes on components:
- PLPBP: "The pyridoxal 5'-phosphate-binding protein (PLPBP) is an evolutionarily conserved protein linked to pyridoxal 5'-phosphate-binding. Although mutations in PLPBP were shown to cause vitamin B6-dependent epilepsy, its cellular role and function remain elusive. " [PMID:31825581]
- PLPBP: Dimer [PMID:31825581]
- PNPO: pyridoxamine 5'-phosphate oxidase
- ALPL: Alkaline phosphatase
- IP: Intestinal alkaline phosphatases
- P5C: delta1-pyrroline-5-carboxylate (P5C)
- PLP: Pyridoxal-5-Phosphate (=PLP)
- ALDH7A1: Aldehyde dehydrogenase 7 family, member A1, also known as ALDH7A1 or antiquitin
- Glutamic semialdehyde: Drawing in Chapter 11 Blau contains an error for this metabolite, one carbon is missing from the structure!
- Pyridoxine-glucoside: pyridoxine-5'-beta-D-glucoside aka PNG aka pyridoxine-glucoside
- P6C: piperideine-6-carboxylate
- PDXK: Phosphate kinase
- PDXK: Phosphate kinase, Pyridoxal kinase
Literature for components:
- PLPBP: PMID 31825581
References:
- Blau, N. et al. (2014) Physician's Guide to the Diagnosis, Treatment, and Follow-Up of Inherited Metabolic Diseases, Chapter 11 SBN 978-3-642-40337-8. ISBN 9783642403361
- Peter T Clayton (2006) B6-responsive disorders: a model of vitamin dependency J Inherit Metab Dis .. PMID 16763894
- Anja Fux et al. (2020) Biochemical and Proteomic Studies of Human Pyridoxal 5′-Phosphate-Binding Protein (PLPBP) ACS Chem Biol .. PMID 31825581